A KEGG organism pathway
Organism: Setaria italica (foxtail millet) (Eukaryotes > Plants > Monocots > Grass family)
Genes are placed on KEGG's reference pathway by orthology. The organism may not use every step.

Reaction sequence 1
Step 1: Phosphoenolpyruvate => Oxaloacetate. Orthophosphate + Oxaloacetate <=> H2O + Phosphoenolpyruvate + CO2 (R00345, EC 4.1.1.31). Catalysed by phosphoenolpyruvate carboxylase: PPC1 (101752877), 101778256, 101776545, 101754610, 101764206.
Step 2: Oxaloacetate <=> (S)-Malate. (S)-Malate + NADP+ <=> Oxaloacetate + NADPH + H+ (R00343, EC 1.1.1.82). Catalysed by malate dehydrogenase (NADP+): 101775740, 101754520.
Step 3: (S)-Malate <=> Pyruvate + CO2. (S)-Malate + NADP+ <=> Pyruvate + CO2 + NADPH + H+ (R00216, EC 1.1.1.40). Catalysed by malate dehydrogenase (oxaloacetate-decarboxylating)(NADP+): 101777875, 101782922, 101757986, 101779095, 111257055.
Step 4: Pyruvate <=> Phosphoenolpyruvate. ATP + Pyruvate + Orthophosphate <=> AMP + Phosphoenolpyruvate + Diphosphate (R00206, EC 2.7.9.1). Catalysed by pyruvate, orthophosphate dikinase: 101760933, 101754322.

Reaction sequence 2
Step 1: Pyruvate + Thiamin diphosphate => 2-(alpha-Hydroxyethyl)thiamine diphosphate. Pyruvate + Thiamin diphosphate <=> 2-(alpha-Hydroxyethyl)thiamine diphosphate + CO2 (R00014, EC 1.2.4.1). Catalysed by pyruvate dehydrogenase E1 component subunit alpha: 101763108, 105913776, 101777006; pyruvate dehydrogenase E1 component subunit beta: 101771458, 101777642, 101771006, 101783096.
Step 2: 2-(alpha-Hydroxyethyl)thiamine diphosphate + Enzyme N6-(lipoyl)lysine <=> [Dihydrolipoyllysine-residue acetyltransferase] S-acetyldihydrolipoyllysine + Thiamin diphosphate (R03270, EC 1.2.4.1). Catalysed by pyruvate dehydrogenase E1 component subunit alpha: 101763108, 105913776, 101777006; pyruvate dehydrogenase E1 component subunit beta: 101771458, 101777642, 101771006, 101783096.
Step 3: [Dihydrolipoyllysine-residue acetyltransferase] S-acetyldihydrolipoyllysine <=> Acetyl-CoA + Enzyme N6-(dihydrolipoyl)lysine. Acetyl-CoA + Enzyme N6-(dihydrolipoyl)lysine <=> CoA + [Dihydrolipoyllysine-residue acetyltransferase] S-acetyldihydrolipoyllysine (R02569, EC 2.3.1.12). Catalysed by pyruvate dehydrogenase E2 component (dihydrolipoyllysine-residue acetyltransferase): 101768289, 101763713, 101765337, 101771199, 101769555.
  Alternative to steps 1-3: Pyruvate => Acetyl-CoA. Pyruvate + CoA + NAD+ <=> Acetyl-CoA + CO2 + NADH + H+ (R00209, EC 1.2.1.104). Catalysed by pyruvate dehydrogenase E1 component subunit alpha: 101763108, 105913776, 101777006; pyruvate dehydrogenase E1 component subunit beta: 101771458, 101777642, 101771006, 101783096; dihydrolipoyl dehydrogenase: 101760312, 101769227, 101756978, 101763461; pyruvate dehydrogenase E2 component (dihydrolipoyllysine-residue acetyltransferase): 101768289, 101763713, 101765337, 101771199, 101769555.
Step 4: Enzyme N6-(dihydrolipoyl)lysine <=> Enzyme N6-(lipoyl)lysine. Enzyme N6-(dihydrolipoyl)lysine + NAD+ <=> Enzyme N6-(lipoyl)lysine + NADH + H+ (R07618, EC 1.8.1.4). Catalysed by dihydrolipoyl dehydrogenase: 101760312, 101769227, 101756978, 101763461.

Further reactions
  Oxaloacetate <=> (S)-Malate. (S)-Malate + NAD+ <=> Oxaloacetate + NADH + H+ (R00342, EC 1.1.1.37). Catalysed by malate dehydrogenase: 101760275, 101765343; malate dehydrogenase: 101779301, 101760979, 101772404, 101771167, 101761852, 101771269, 101775144.
  Phosphoenolpyruvate => Pyruvate. ATP + Pyruvate <=> ADP + Phosphoenolpyruvate (R00200, EC 2.7.1.40). Catalysed by pyruvate kinase: 101758684, 101769537, 101781368, 101768352, 101784708, 101760769, 101780488, 105913521, 101769458, 101769727, 101782013, 101759427.
  Acetyl phosphate => Acetate. Acetyl phosphate + H2O <=> Acetate + Orthophosphate (R00317, EC 3.6.1.7). Catalysed by acylphosphatase: 101752986, 101753386.
  Acetate <=> Acetyl adenylate. ATP + Acetate <=> Diphosphate + Acetyl adenylate (R00316, EC 6.2.1.1). Catalysed by acetyl-CoA synthetase: 101767488, 101776963; acetate/butyrate---CoA ligase: 101758784, 101758375.
  Acetyl adenylate <=> Acetyl-CoA. Acetyl adenylate + CoA <=> AMP + Acetyl-CoA (R00236, EC 6.2.1.1). Catalysed by acetyl-CoA synthetase: 101767488, 101776963; acetate/butyrate---CoA ligase: 101758784, 101758375.
  Acetyl-CoA => Acetoacetyl-CoA. 2 Acetyl-CoA <=> CoA + Acetoacetyl-CoA (R00238, EC 2.3.1.9). Catalysed by acetyl-CoA C-acetyltransferase: 101771647, 101752713, 101762107.
  Acetyl-CoA => (S)-Malate. (S)-Malate + CoA <=> Acetyl-CoA + H2O + Glyoxylate (R00472, EC 2.3.3.9). Catalysed by malate synthase: 101786533.
  (S)-Malate <=> Pyruvate. (S)-Malate + NAD+ <=> Pyruvate + CO2 + NADH + H+ (R00214, EC 1.1.1.39). Catalysed by malate dehydrogenase (decarboxylating): 101754809, 101758088.
  Acetyl-CoA => Malonyl-CoA. ATP + Acetyl-CoA + HCO3- <=> ADP + Orthophosphate + Malonyl-CoA (R00742, EC 6.4.1.2). Catalysed by acetyl-CoA carboxylase / biotin carboxylase 1: 101776467, 101781270.
  Acetyl-CoA => alpha-Isopropylmalate. alpha-Isopropylmalate + CoA <=> Acetyl-CoA + 3-Methyl-2-oxobutanoic acid + H2O (R01213, EC 2.3.3.13). Catalysed by 2-isopropylmalate synthase: 101754154, 101767679.
  (R)-Lactate => Pyruvate. (R)-Lactate + 2 Ferricytochrome c <=> Pyruvate + 2 Ferrocytochrome c + 2 H+ (R00197, EC 1.1.2.4). Catalysed by D-lactate dehydrogenase (cytochrome): 101753996.
  Oxaloacetate <=> Phosphoenolpyruvate. ATP + Oxaloacetate <=> ADP + Phosphoenolpyruvate + CO2 (R00341, EC 4.1.1.49). Catalysed by phosphoenolpyruvate carboxykinase (ATP): 101783767.
  Phosphoenolpyruvate => Pyruvate. Nucleoside triphosphate + Pyruvate <=> NDP + Phosphoenolpyruvate (R02320, EC 2.7.1.40). Catalysed by pyruvate kinase: 101758684, 101769537, 101781368, 101768352, 101784708, 101760769, 101780488, 105913521, 101769458, 101769727, 101782013, 101759427.
  (S)-Malate <=> Fumarate. (S)-Malate <=> Fumarate + H2O (R01082, EC 4.2.1.2). Catalysed by fumarate hydratase, class II: 101784576.
  (S)-Lactate <=> Pyruvate. (S)-Lactate + NAD+ <=> Pyruvate + NADH + H+ (R00703, EC 1.1.1.27). Catalysed by L-lactate dehydrogenase: 101768692, 101769096.
  Ethanol <=> Acetaldehyde. Ethanol + NADP+ <=> Acetaldehyde + NADPH + H+ (R00746, EC 1.1.1.2). Catalysed by alcohol dehydrogenase (NADP+): 101773538, 101773952, 101784005, 101762138, 101762547, 101773129, 101760514.
  Acetaldehyde <=> Acetate. Acetaldehyde + NAD+ + H2O <=> Acetate + NADH + H+ (R00710, EC 1.2.1.3). Catalysed by aldehyde dehydrogenase (NAD+): 101755454, 101761749, 101762488, 101777230, 101782764, 101762799; aldehyde dehydrogenase family 7 member A1: 101759802.
  Ethanol <=> Acetaldehyde. Ethanol + NAD+ <=> Acetaldehyde + NADH + H+ (R00754, EC 1.1.1.1). Catalysed by alcohol dehydrogenase: 101756882, 101757561, 101773001; S-(hydroxymethyl)glutathione dehydrogenase / alcohol dehydrogenase: 101766550, 101781423, 101781826, 101783518, 101783918, 101784324; alcohol dehydrogenase class-P: 101767284, 101766872.
  (R)-S-Lactoylglutathione => (R)-Lactate. (R)-S-Lactoylglutathione + H2O <=> Glutathione + (R)-Lactate (R01736, EC 3.1.2.6). Catalysed by hydroxyacylglutathione hydrolase: 101768531, 101763589.
  Methylglyoxal => (R)-Lactate. (R)-Lactate <=> Methylglyoxal + H2O (R09796, EC 4.2.1.130). Catalysed by D-lactate dehydratase: 101773459, 101752662.
  (R)-S-Lactoylglutathione <=> Methylglyoxal. (R)-S-Lactoylglutathione <=> Glutathione + Methylglyoxal (R02530, EC 4.4.1.5). Catalysed by lactoylglutathione lyase: 101771123, 101777619, 101778296, 101758217, 101782754.

Compounds on the reference map, across all species
Pyruvate; Acetyl-CoA; Acetate; Oxaloacetate; Succinate; Formate; Thiamin diphosphate; Phosphoenolpyruvate; Malonyl-CoA; Acetaldehyde; Fumarate; (S)-Malate; (S)-Lactate; Acetyl phosphate; (R)-Lactate; Acetoacetyl-CoA; (S)-Lactaldehyde; Ethanol; Methylglyoxal; (R)-Lactaldehyde; (R)-2-Hydroxybutane-1,2,4-tricarboxylate; (R)-2-Ethylmalate; alpha-Isopropylmalate; Acetylenedicarboxylate; (R)-S-Lactoylglutathione; 2-Hydroxyethylenedicarboxylate; 2-(alpha-Hydroxyethyl)thiamine diphosphate; Acetyl adenylate; 2-Propylmalate; Enzyme N6-(lipoyl)lysine; Enzyme N6-(dihydrolipoyl)lysine; [Dihydrolipoyllysine-residue acetyltransferase] S-acetyldihydrolipoyllysine

The pathway described above: Pyruvate metabolism - Setaria italica (foxtail millet)
KEGG pathway sita00620
Class: Metabolism > Carbohydrate metabolism

Modules complete in this genome
  C4-dicarboxylic acid cycle, NADP - malic enzyme type (M00172)
  CAM (Crassulacean acid metabolism), dark (M00168)
  Pyruvate oxidation, pyruvate => acetyl-CoA (M00307)
  CAM (Crassulacean acid metabolism), light (M00169)

Related pathways
  Glycolysis / Gluconeogenesis; Citrate cycle (TCA cycle); Fatty acid biosynthesis; Alanine, aspartate and glutamate metabolism; Glycine, serine and threonine metabolism; Valine, leucine and isoleucine biosynthesis; Lysine biosynthesis; Glyoxylate and dicarboxylate metabolism; Propanoate metabolism; Butanoate metabolism; Nicotinate and nicotinamide metabolism
